AGORA2 Prevotella denticola CRIS 18C A: Nucleotide interconversion
Organism: Prevotella denticola CRIS 18C A
61 reactions and 40 genes.
Reactions are grouped by the subsystem they have in other AGORA2 strains.

- 2,3-cyclic UMP(1-) + H2O => 3-UMP(2-) + H+ in the cytoplasm. 2,3-Cyclic UMP 3-nucleotidohydrolase (EC 3.1.4.16), encoded by HMPREF9303_RS12680. MetaNetX MNXR34.
- 2,3-Cyclic CMP + H2O => 3-cmp + H+ in the cytoplasm. 2,3-Cyclic CMP 3-nucleotidohydrolase (EC 3.1.4.16), encoded by HMPREF9303_RS12680. MetaNetX MNXR35.
- 2,3-Cyclic AMP + H2O => 3-AMP(2-) + H+ in the cytoplasm. 2,3-Cyclic AMP 3-nucleotidohydrolase (EC 3.1.4.16), encoded by HMPREF9303_RS12680. MetaNetX MNXR36.
- 2,3-Cyclic GMP + H2O => 3-GMP + H+ in the cytoplasm. 2,3-Cyclic GMP 3-nucleotidohydrolase (EC 3.1.4.16), encoded by HMPREF9303_RS12680. MetaNetX MNXR37.
- AMP + ATP <=> 2 ADP in the cytoplasm. Adenylate Kinase (EC 2.7.4.3), encoded by 944557.3.183_17.peg. Rhea 12976; KEGG R00127; MetaNetX MNXR95450.
- AMP + dTTP <=> ADP + dTDP in the cytoplasm. adenylate kinase (dTTP), encoded by 944557.3.183_17.peg.
- AMP + GTP <=> ADP + GDP in the cytoplasm. Adentylate Kinase (GTP) (EC 2.7.4.10, 2.7.4.4), encoded by 944557.3.183_17.peg. MetaNetX MNXR95452.
- ATP => 3,5-cyclic AMP(1-) + Diphosphate in the cytoplasm. Adenylate Cyclase (EC 4.6.1.1), encoded by HMPREF9303_RS01835 or WP_004354466.1 or HMPREF9303_RS01835 or WP_004354466.1. Rhea 15392; KEGG R00089; MetaNetX MNXR95444.
- ADPribose + H2O => AMP + 2 H+ + alpha-D-Ribose 5-phosphate in the cytoplasm. ADPribose Diphosphatase (EC 3.6.1.13), encoded by HMPREF9303_RS10320. MetaNetX MNXR95480.
- L-aspartate + GTP + IMP => N6-(1,2-Dicarboxyethyl)-AMP + GDP + 2 H+ + phosphate in the cytoplasm. Adenylosuccinate Synthase (EC 6.3.4.4), encoded by 944557.3.1317.peg. Rhea 15756; KEGG R01135; MetaNetX MNXR95495.
- H2O + adenosine 3,5-bismonophosphate(4-) => AMP + phosphate in the cytoplasm. 3, 5-Bisphosphate Nucleotidase (EC 3.1.3.7, 3.1.3.97), no gene assigned. Rhea 10043; KEGG R00188; MetaNetX MNXR96321.
- ATP + Ammonium + UTP => ADP + CTP + 2 H+ + phosphate in the cytoplasm. CTP Synthase (NH3) (EC 6.3.4.2), encoded by HMPREF9303_RS07375. Rhea 16600; KEGG R00571; MetaNetX MNXR96944.
- AMP + CTP <=> ADP + CDP in the cytoplasm. adenylate kinase (CTP), encoded by 944557.3.183_17.peg.
- ATP + CMP <=> ADP + CDP in the cytoplasm. Cytidylate Kinase (CMP) (EC 2.7.4.14, 2.7.4.25), encoded by HMPREF9303_RS12520 or WP_004352181.1 or WP_004354681.1 or HMPREF9303_RS02645. Rhea 11603; KEGG R00512; MetaNetX MNXR97047.
- CDP + Reduced thioredoxin => dCDP + H2O + Oxidized thioredoxin in the cytoplasm. Ribonucleoside-Diphosphate Reductase (CDP) (EC 1.17.4.1), encoded by HMPREF9303_RS09095 or HMPREF9303_RS09100. KEGG R02024; MetaNetX MNXR104064.
- AMP + dCTP <=> ADP + dCDP in the cytoplasm. adenylate kinase (dCTP), encoded by 944557.3.183_17.peg.
- ATP + dCMP <=> ADP + dCDP in the cytoplasm. Cytidylate Kinase (dCMP) (EC 2.7.4.13, 2.7.4.14, 2.7.4.25), encoded by WP_004352181.1 or WP_004354681.1 or HMPREF9303_RS02645 or HMPREF9303_RS12520. Rhea 25097; KEGG R01665; MetaNetX MNXR97053.
- CTP + Reduced thioredoxin => dCTP + H2O + Oxidized thioredoxin in the cytoplasm. ribonucleoside-triphosphate reductase (CTP) (EC 1.17.4.2), encoded by HMPREF9303_RS02940 or WP_004352115.1. KEGG R02022; MetaNetX MNXR104076.
- ATP + Cytidine => ADP + CMP + H+ in the cytoplasm. ATPcytidine 5-Phosphotransferase (EC 2.7.1.213, 2.7.1.48), encoded by WP_036876662.1 or HMPREF9303_RS05410 or HMPREF9303_RS09175. Rhea 24677; KEGG R00513; MetaNetX MNXR97041.
- Cytidine + GTP => CMP + GDP + H+ in the cytoplasm. cytidine kinase (GTP) (EC 2.7.1.213, 2.7.1.48), encoded by HMPREF9303_RS09175 or HMPREF9303_RS05410 or WP_036876662.1. Rhea 28165; KEGG R00517; MetaNetX MNXR97042.
- Cytidine + ITP(3-) => CMP + H+ + IDP(3-) in the cytoplasm. ITPcytidine 5-phosphotransferase (EC 2.7.4.14), encoded by HMPREF9303_RS12520 or HMPREF9303_RS02645 or WP_004352181.1 or WP_004354681.1. MetaNetX MNXR73711.
- Cytidine + UTP => CMP + H+ + UDP in the cytoplasm. UTPcytidine 5-phosphotransferase (EC 2.7.1.48), encoded by WP_036876662.1 or HMPREF9303_RS09175 or HMPREF9303_RS05410. MetaNetX MNXR73672.
- ATP + Deoxyuridine => ADP + dUMP + H+ in the cytoplasm. Deoxyuridine Kinase (ATP:Deoxyuridine) (EC 2.7.1.145, 2.7.1.21), encoded by HMPREF9303_RS08550 or WP_004353849.1. Rhea 28209; KEGG R02099; MetaNetX MNXR97817.
- dUMP + 5,10-Methylenetetrahydrofolate => 7,8-Dihydrofolate + dTMP in the cytoplasm. Thymidylate Synthase (EC 2.1.1.45), encoded by 944557.3.2476_20.peg. KEGG R02101; MetaNetX MNXR104889.
- ATP + dTMP => ADP + dTDP in the cytoplasm. DTMP Kinase (EC 2.7.4.12, 2.7.4.13, 2.7.4.9), no gene assigned. Rhea 13520; KEGG R02094; MetaNetX MNXR97804.
- ATP + dUMP <=> ADP + dUDP in the cytoplasm. ATP:dUMP Phosphotransferase (EC 3.2.1.18), encoded by HMPREF9303_RS00330 or WP_036856966.1. MetaNetX MNXR70065.
- AMP + dUTP <=> ADP + dUDP in the cytoplasm. adenylate kinase (dUTP), encoded by 944557.3.183_17.peg.
- Deoxyuridine + phosphate <=> 2-Deoxy-D-ribose 1-phosphate + uracil in the cytoplasm. Deoxyuridine Phosphorylase (EC 2.4.2.1, 2.4.2.2, 2.4.2.3, 2.4.2.4), encoded by HMPREF9303_RS02760 or HMPREF9303_RS06165 or WP_025067425.1. Rhea 22827; KEGG R02484; MetaNetX MNXR97818.
- 2 GTP + H+ <=> Bis(5-guanosyl) tetraphosphate/GppppG + Diphosphate in the cytoplasm. GTP:GTP guanylyltransferase, encoded by WP_004354093.1.
- H2O + IMP + NAD+ => H+ + NADH + Xanthosine 5-phosphate in the cytoplasm. IMP Dehydrogenase (EC 1.1.1.205), encoded by 944557.3.2249_19.peg. Rhea 11711; KEGG R01130; MetaNetX MNXR100830.
- ATP + L-glutamine + H2O + Xanthosine 5-phosphate => AMP + L-glutamate + GMP + 2 H+ + Diphosphate in the cytoplasm. GMP Synthase (EC 6.3.5.2), encoded by 944557.3.34_17.peg. Rhea 11683; KEGG R01231; MetaNetX MNXR100384.
- ATP + GMP <=> ADP + GDP in the cytoplasm. Guanylate Kinase (GMP:ATP) (EC 2.7.4.8), encoded by HMPREF9303_RS00330 or WP_036856966.1 or WP_036856966.1 or HMPREF9303_RS00330. Rhea 20783; KEGG R00332; MetaNetX MNXR100144.
- dATP + GMP <=> dADP + GDP in the cytoplasm. guanylate kinase (GMPdATP) (EC 2.7.4.8), encoded by HMPREF9303_RS00330 or WP_036856966.1. MetaNetX MNXR69139.
- AMP + dATP <=> ADP + dADP in the cytoplasm. adenylate kinase (dATP), encoded by 944557.3.183_17.peg.
- ATP + dAMP(2-) <=> ADP + dADP in the cytoplasm. ATP:AMP Phosphotransferase Ec:2.7.4.11, encoded by WP_004351522.1 or HMPREF9303_RS00845. MetaNetX MNXR68634.
- GMP + H2O => Guanosine + phosphate in the cytoplasm. 5-Nucleotidase (GMP) (EC 3.1.3.5), encoded by HMPREF9303_RS00905 or HMPREF9303_RS00900 or HMPREF9303_RS12680. Rhea 27717; KEGG R01227; MetaNetX MNXR100381.
- H2O + Xanthosine 5-phosphate => phosphate + xanthosine in the cytoplasm. 5-Nucleotidase (XMP) (EC 3.1.3.5), encoded by HMPREF9303_RS00905 or HMPREF9303_RS12680 or HMPREF9303_RS00900. Rhea 28533; KEGG R02719; MetaNetX MNXR102029.
- phosphate + xanthosine <=> alpha-D-Ribose 1-phosphate + Xanthine in the cytoplasm. Purine-Nucleoside Phosphorylase (Xanthosine) (EC 2.4.2.-, 2.4.2.1), encoded by HMPREF9303_RS02760 or HMPREF9303_RS06165 or WP_025067425.1. Rhea 27641; KEGG R02297; MetaNetX MNXR103349.
- Adenosine + phosphate <=> Adenine + alpha-D-Ribose 1-phosphate in the cytoplasm. Purine-Nucleoside Phosphorylase (Adenosine) (EC 2.4.2.1), encoded by HMPREF9303_RS06165 or HMPREF9303_RS02760 or WP_025067425.1. Rhea 27645; KEGG R01561; MetaNetX MNXR103343.
- ATP + Nucleoside phosphate <=> ADP + Nucleoside diphosphate in the cytoplasm. ATP:nucleoside-phosphate phosphotransferase, encoded by WP_036856966.1 or HMPREF9303_RS00330.
- AMP + H2O => Adenosine + phosphate in the cytoplasm. 5-Nucleotidase (AMP) (EC 3.1.3.5), encoded by HMPREF9303_RS12680 or HMPREF9303_RS00900 or HMPREF9303_RS00905. Rhea 29378; KEGG R00183; MetaNetX MNXR102037.
- Adenosine + ATP => ADP + AMP + H+ in the cytoplasm. Adenosine Kinase (EC 2.7.1.20, 2.7.1.74), encoded by coaE or HMPREF9303_RS07710. Rhea 20827; KEGG R00185; MetaNetX MNXR95456.
- H2O + Guanosine 3,5-bis(diphosphate) => GDP + Diphosphate in the cytoplasm. guanosine-3,5-bis(diphosphate) 3-diphosphatase (EC 3.1.7.2), encoded by HMPREF9303_RS01395. MetaNetX MNXR69771.
- ADP + Reduced thioredoxin => dADP + H2O + Oxidized thioredoxin in the cytoplasm. Ribonucleoside-Diphosphate Reductase (ADP) (EC 1.17.4.1), encoded by HMPREF9303_RS09095 or HMPREF9303_RS09100. KEGG R02017; MetaNetX MNXR104060.
- GDP + Reduced thioredoxin => dGDP + H2O + Oxidized thioredoxin in the cytoplasm. Ribonucleoside-Diphosphate Reductase (GDP) (EC 1.17.4.1), encoded by HMPREF9303_RS09095 or HMPREF9303_RS09100. KEGG R02019; MetaNetX MNXR104062.
- AMP + dGTP <=> ADP + dGDP in the cytoplasm. adenylate kinase (dGTP), encoded by 944557.3.183_17.peg.
- ATP + dGMP <=> ADP + dGDP in the cytoplasm. Deoxyguanylate Kinase (dGMP:ATP) (EC 2.7.4.12, 2.7.4.13, 2.7.4.8), encoded by HMPREF9303_RS00330 or WP_036856966.1 or WP_036856966.1 or HMPREF9303_RS00330. Rhea 12700; KEGG R02090; MetaNetX MNXR97320.
- Reduced thioredoxin + UDP => dUDP + H2O + Oxidized thioredoxin in the cytoplasm. Ribonucleoside-Diphosphate Reductase (UDP) (EC 1.17.4.1), encoded by HMPREF9303_RS09095 or HMPREF9303_RS09100. KEGG R02018; MetaNetX MNXR104066.
- ATP + Reduced thioredoxin => dATP + H2O + Oxidized thioredoxin in the cytoplasm. ribonucleoside-triphosphate reductase (ATP) (EC 1.17.4.2), encoded by HMPREF9303_RS02940 or WP_004352115.1. KEGG R02014; MetaNetX MNXR104070.
- GTP + Reduced thioredoxin => dGTP + H2O + Oxidized thioredoxin in the cytoplasm. ribonucleoside-triphosphate reductase (GTP) (EC 1.17.4.2), encoded by HMPREF9303_RS02940 or WP_004352115.1. KEGG R02020; MetaNetX MNXR104073.
- dGTP + H2O => Deoxyguanosine + triphosphate(5-) in the cytoplasm. Nucleoside triphosphate tripolyhydrolase (EC 3.1.5.1), encoded by HMPREF9303_RS10665 or HMPREF9303_RS11415. MetaNetX MNXR69563.
- ATP + Deoxyguanosine => ADP + dGMP + H+ in the cytoplasm. ATP:Deoxyguanosine 5-Phosphotransferase (EC 2.7.1.113), encoded by ((HMPREF9303_RS11620 or HMPREF9303_RS11625) and (HMPREF9303_RS11625 or HMPREF9303_RS11620)) or HMPREF9303_RS11625 or HMPREF9303_RS11620. MetaNetX MNXR1527.
- dGMP + H2O => Deoxyguanosine + phosphate in the cytoplasm. 5-Nucleotidase (dGMP) (EC 3.1.3.5, 3.1.3.89), encoded by HMPREF9303_RS12680 or HMPREF9303_RS00900 or HMPREF9303_RS00905. Rhea 29382; KEGG R01968; MetaNetX MNXR102038.
- AMP + triphosphate(5-) <=> ADP + Diphosphate in the cytoplasm. adenylate kinase (Inorganic triphosphate) (EC 2.7.4.3), encoded by WP_004351522.1 or HMPREF9303_RS00845. MetaNetX MNXR480.
- Reduced thioredoxin + UTP => dUTP + H2O + Oxidized thioredoxin in the cytoplasm. ribonucleoside-triphosphate reductase (UTP) (EC 1.17.4.2), encoded by HMPREF9303_RS02940 or WP_004352115.1. KEGG R02023; MetaNetX MNXR104079.
- ATP + Thymidine => ADP + dTMP + H+ in the cytoplasm. Thymidine Kinase (ATP:Thymidine) (EC 2.7.1.145, 2.7.1.21), encoded by WP_004353849.1 or HMPREF9303_RS08550. KEGG R01567; MetaNetX MNXR104885.
- ATP + UMP <=> ADP + UDP in the cytoplasm. UMP Kinase (EC 2.7.4.14, 2.7.4.22, 2.7.4.4), encoded by HMPREF9303_RS00845 or WP_004351522.1 or HMPREF9303_RS00330 or WP_036856966.1. KEGG R00158; MetaNetX MNXR105118.
- AMP + UTP <=> ADP + UDP in the cytoplasm. Uridine triphosphate:AMP phosphotransferase (EC 2.7.4.10), encoded by 944557.3.183_17.peg. MetaNetX MNXR73615.
- H2O + Hypoxanthine + O2 => Hydrogen peroxide + Xanthine in the cytoplasm. Hypoxanthine:Oxygen Oxidoreductase (EC 1.17.3.2), encoded by WP_004352115.1.
- ATP + 2-deoxyadenosine => ADP + dAMP(2-) + H+ in the cytoplasm. Deoxyadenosine Kinase (EC 2.7.1.145, 2.7.1.74, 2.7.1.76), encoded by (HMPREF9303_RS11620 or HMPREF9303_RS11625) and (HMPREF9303_RS11620 or HMPREF9303_RS11625). Rhea 23455; KEGG R02089; MetaNetX MNXR97079.
- dAMP(2-) + H2O => 2-deoxyadenosine + phosphate in the cytoplasm. 5-Nucleotidase (dAMP) (EC 3.1.3.5, 3.1.3.89), encoded by HMPREF9303_RS00905 or HMPREF9303_RS00900 or HMPREF9303_RS12680. Rhea 29374; KEGG R02088; MetaNetX MNXR102036.

Genes: HMPREF9303_RS12680, 944557.3.183_17.peg, WP_004351522.1, HMPREF9303_RS00845, HMPREF9303_RS01835, WP_004354466.1, coaE, HMPREF9303_RS07710, HMPREF9303_RS10320, 944557.3.1317.peg, HMPREF9303_RS07375, WP_036876662.1, HMPREF9303_RS05410, HMPREF9303_RS09175, HMPREF9303_RS12520, HMPREF9303_RS02645, WP_004352181.1, WP_004354681.1, HMPREF9303_RS11620, HMPREF9303_RS11625, HMPREF9303_RS00330, WP_036856966.1, HMPREF9303_RS08550, WP_004353849.1, HMPREF9303_RS02760, HMPREF9303_RS06165, WP_025067425.1, 944557.3.34_17.peg, WP_004354093.1, 944557.3.2249_19.peg, HMPREF9303_RS00905, HMPREF9303_RS00900, HMPREF9303_RS10665, HMPREF9303_RS11415, HMPREF9303_RS01395, HMPREF9303_RS09095, HMPREF9303_RS09100, HMPREF9303_RS02940, WP_004352115.1, 944557.3.2476_20.peg